Organism: Cajanus cajan
Source: PlantRegMap (part 1 of 2)
Method: promoter motif matches that lie in conserved elements or pass the FunTFBS conservation filter

Targets with a functional binding site (FunTFBS) (728):
C.cajan_09775, C.cajan_07458, C.cajan_16059, C.cajan_39982, C.cajan_10008, C.cajan_25493, C.cajan_13411, C.cajan_24756, C.cajan_21837, C.cajan_16745, C.cajan_15541, C.cajan_06584, C.cajan_16382, C.cajan_23975, C.cajan_10813, C.cajan_31811, C.cajan_31828, C.cajan_18840, C.cajan_30984, C.cajan_26632, C.cajan_16238, C.cajan_14452, C.cajan_39732, C.cajan_17964, C.cajan_34724,
C.cajan_37718, C.cajan_30147, C.cajan_02792, C.cajan_31014, C.cajan_21357, C.cajan_12745, C.cajan_37913, C.cajan_24309, C.cajan_19218, C.cajan_40961, C.cajan_01394, C.cajan_18253, C.cajan_12503, C.cajan_02614, C.cajan_37320, C.cajan_08297, C.cajan_13731, C.cajan_21045, C.cajan_34344, C.cajan_20355, C.cajan_31781, C.cajan_10800, C.cajan_12298, C.cajan_19726, C.cajan_02616,
C.cajan_00305, C.cajan_10619, C.cajan_08331, C.cajan_32590, C.cajan_26839, C.cajan_08902, C.cajan_37846, C.cajan_20790, C.cajan_34382, C.cajan_38336, C.cajan_09463, C.cajan_42748, C.cajan_06498, C.cajan_12790, C.cajan_42216, C.cajan_25594, C.cajan_23911, C.cajan_07916, C.cajan_06621, C.cajan_21181, C.cajan_43480, C.cajan_09321, C.cajan_39744, C.cajan_03597, C.cajan_05775,
C.cajan_25281, C.cajan_34022, C.cajan_33201, C.cajan_28605, C.cajan_17857, C.cajan_23386, C.cajan_08453, C.cajan_07644, C.cajan_04522, C.cajan_31252, C.cajan_29581, C.cajan_26828, C.cajan_22497, C.cajan_06996, C.cajan_27785, C.cajan_07618, C.cajan_10703, C.cajan_05330, C.cajan_17137, C.cajan_01956, C.cajan_03355, C.cajan_25511, C.cajan_23533, C.cajan_04881, C.cajan_26688,
C.cajan_40463, C.cajan_21301, C.cajan_21926, C.cajan_05471, C.cajan_41697, C.cajan_07915, C.cajan_22780, C.cajan_17854, C.cajan_20158, C.cajan_34199, C.cajan_04509, C.cajan_06131, C.cajan_15998, C.cajan_15423, C.cajan_40909, C.cajan_37560, C.cajan_08408, C.cajan_19865, C.cajan_28348, C.cajan_24016, C.cajan_41978, C.cajan_38551, C.cajan_19961, C.cajan_33012, C.cajan_44560,
C.cajan_35847, C.cajan_07225, C.cajan_03641, C.cajan_44036, C.cajan_20520, C.cajan_39002, C.cajan_45575, C.cajan_17189, C.cajan_32118, C.cajan_22899, C.cajan_39374, C.cajan_06812, C.cajan_45968, C.cajan_34042, C.cajan_20519, C.cajan_37496, C.cajan_10846, C.cajan_42718, C.cajan_35128, C.cajan_17838, C.cajan_24037, C.cajan_29079, C.cajan_06371, C.cajan_25844, C.cajan_06627,
C.cajan_22572, C.cajan_29912, C.cajan_08971, C.cajan_18084, C.cajan_09622, C.cajan_25242, C.cajan_44543, C.cajan_20144, C.cajan_36280, C.cajan_00532, C.cajan_15861, C.cajan_25060, C.cajan_29802, C.cajan_25746, C.cajan_09621, C.cajan_11158, C.cajan_35023, C.cajan_07858, C.cajan_15493, C.cajan_27536, C.cajan_05575, C.cajan_07019, C.cajan_08889, C.cajan_11094, C.cajan_23790,
C.cajan_04486, C.cajan_46251, C.cajan_16327, C.cajan_00231, C.cajan_34069, C.cajan_06364, C.cajan_03957, C.cajan_13126, C.cajan_25699, C.cajan_08945, C.cajan_31076, C.cajan_23261, C.cajan_41044, C.cajan_37703, C.cajan_41841, C.cajan_39356, C.cajan_18123, C.cajan_35523, C.cajan_28534, C.cajan_35694, C.cajan_17278, C.cajan_33788, C.cajan_03668, C.cajan_21472, C.cajan_07099,
C.cajan_36464, C.cajan_11928, C.cajan_25697, C.cajan_17751, C.cajan_42752, C.cajan_08181, C.cajan_11784, C.cajan_23341, C.cajan_19827, C.cajan_26893, C.cajan_25622, C.cajan_34060, C.cajan_07363, C.cajan_07617, C.cajan_32280, C.cajan_34173, C.cajan_44743, C.cajan_25794, C.cajan_11707, C.cajan_17093, C.cajan_15491, C.cajan_25445, C.cajan_30217, C.cajan_15954, C.cajan_20450,
C.cajan_22959, C.cajan_34370, C.cajan_41952, C.cajan_21005, C.cajan_27790, C.cajan_42678, C.cajan_28823, C.cajan_37260, C.cajan_33645, C.cajan_18954, C.cajan_13272, C.cajan_08486, C.cajan_20654, C.cajan_03059, C.cajan_02445, C.cajan_32745, C.cajan_17529, C.cajan_38506, C.cajan_10312, C.cajan_04047, C.cajan_25861, C.cajan_02026, C.cajan_03207, C.cajan_46460, C.cajan_07540,
C.cajan_01536, C.cajan_30034, C.cajan_34919, C.cajan_36377, C.cajan_38750, C.cajan_27922, C.cajan_05012, C.cajan_19993, C.cajan_24320, C.cajan_16973, C.cajan_15976, C.cajan_17215, C.cajan_13604, C.cajan_41718, C.cajan_32987, C.cajan_28221, C.cajan_10225, C.cajan_09620, C.cajan_07687, C.cajan_35411, C.cajan_10078, C.cajan_37689, C.cajan_07307, C.cajan_20590, C.cajan_23766,
C.cajan_24021, C.cajan_31902, C.cajan_44289, C.cajan_13935, C.cajan_41455, C.cajan_36902, C.cajan_21434, C.cajan_29308, C.cajan_18452, C.cajan_09827, C.cajan_11852, C.cajan_17846, C.cajan_15985, C.cajan_02672, C.cajan_30922, C.cajan_41268, C.cajan_16769, C.cajan_37132, C.cajan_25609, C.cajan_31440, C.cajan_24829, C.cajan_19085, C.cajan_10081, C.cajan_17652, C.cajan_08831,
C.cajan_25211, C.cajan_07667, C.cajan_18306, C.cajan_26244, C.cajan_12129, C.cajan_45645, C.cajan_27773, C.cajan_32173, C.cajan_16414, C.cajan_32246, C.cajan_18185, C.cajan_21393, C.cajan_11574, C.cajan_26574, C.cajan_30484, C.cajan_40994, C.cajan_30782, C.cajan_02974, C.cajan_07572, C.cajan_46674, C.cajan_30064, C.cajan_11409, C.cajan_13963, C.cajan_27581, C.cajan_20258,
C.cajan_07043, C.cajan_22769, C.cajan_21436, C.cajan_02919, C.cajan_06697, C.cajan_07360, C.cajan_19509, C.cajan_15038, C.cajan_15226, C.cajan_27255, C.cajan_19927, C.cajan_40785, C.cajan_26439, C.cajan_31901, C.cajan_25788, C.cajan_19499, C.cajan_45960, C.cajan_27976, C.cajan_14066, C.cajan_22406, C.cajan_19401, C.cajan_16788, C.cajan_15678, C.cajan_33234, C.cajan_12247,
C.cajan_27692, C.cajan_18190, C.cajan_02131, C.cajan_33141, C.cajan_25564, C.cajan_13649, C.cajan_19883, C.cajan_14487, C.cajan_16279, C.cajan_20449, C.cajan_19122, C.cajan_10072, C.cajan_06827, C.cajan_20116, C.cajan_30231, C.cajan_43914, C.cajan_20463, C.cajan_26857, C.cajan_21017, C.cajan_41107, C.cajan_13937, C.cajan_43369, C.cajan_03506, C.cajan_16546, C.cajan_16729,
C.cajan_38234, C.cajan_13259, C.cajan_31010, C.cajan_12666, C.cajan_06172, C.cajan_27911, C.cajan_00174, C.cajan_01365, C.cajan_12897, C.cajan_26386, C.cajan_28412, C.cajan_21494, C.cajan_24578, C.cajan_36831, C.cajan_44384, C.cajan_42337, C.cajan_43637, C.cajan_18913, C.cajan_23245, C.cajan_25499, C.cajan_07378, C.cajan_27606, C.cajan_37130, C.cajan_17935, C.cajan_10993,
C.cajan_19921, C.cajan_11889, C.cajan_35742, C.cajan_18216, C.cajan_00506, C.cajan_04141, C.cajan_41093, C.cajan_20340, C.cajan_02449, C.cajan_21616, C.cajan_22688, C.cajan_31023, C.cajan_00733, C.cajan_20725, C.cajan_40141, C.cajan_20939, C.cajan_21519, C.cajan_17705, C.cajan_21523, C.cajan_37346, C.cajan_39129, C.cajan_27027, C.cajan_11093, C.cajan_09812, C.cajan_20765,
C.cajan_07819, C.cajan_20990, C.cajan_29793, C.cajan_27312, C.cajan_42763, C.cajan_47265, C.cajan_28061, C.cajan_10090, C.cajan_12390, C.cajan_29713, C.cajan_21799, C.cajan_34838, C.cajan_19279, C.cajan_20739, C.cajan_34565, C.cajan_07192, C.cajan_37447, C.cajan_24455, C.cajan_08576, C.cajan_38094, C.cajan_15079, C.cajan_31001, C.cajan_20897, C.cajan_11734, C.cajan_01154,
C.cajan_21764, C.cajan_05617, C.cajan_09106, C.cajan_18836, C.cajan_44777, C.cajan_20748, C.cajan_15733, C.cajan_24542, C.cajan_00654, C.cajan_22154, C.cajan_36321, C.cajan_39866, C.cajan_44177, C.cajan_27016, C.cajan_07826, C.cajan_28829, C.cajan_11762, C.cajan_35302, C.cajan_35156, C.cajan_06568, C.cajan_05106, C.cajan_28600, C.cajan_16090, C.cajan_02958, C.cajan_05541,
C.cajan_25843, C.cajan_23521, C.cajan_32351, C.cajan_18527, C.cajan_41571, C.cajan_16966, C.cajan_19730, C.cajan_12805, C.cajan_32902, C.cajan_07072, C.cajan_18088, C.cajan_07242, C.cajan_16790, C.cajan_14371, C.cajan_03088, C.cajan_30420, C.cajan_00047, C.cajan_17385, C.cajan_35974, C.cajan_22143, C.cajan_34951, C.cajan_24407, C.cajan_06768, C.cajan_18042, C.cajan_05071,
C.cajan_20443, C.cajan_11157, C.cajan_25611, C.cajan_04913, C.cajan_43265, C.cajan_17862, C.cajan_07160, C.cajan_04482, C.cajan_25150, C.cajan_29164, C.cajan_06192, C.cajan_17887, C.cajan_07742, C.cajan_05555, C.cajan_13276, C.cajan_23651, C.cajan_42375, C.cajan_23731, C.cajan_14820, C.cajan_08162, C.cajan_20380, C.cajan_19482, C.cajan_43650, C.cajan_21744, C.cajan_27281,
C.cajan_13423, C.cajan_22519, C.cajan_01706, C.cajan_05621, C.cajan_22915, C.cajan_37663, C.cajan_32358, C.cajan_41701, C.cajan_08457, C.cajan_35806, C.cajan_18215, C.cajan_07611, C.cajan_01456, C.cajan_20381, C.cajan_39851, C.cajan_09974, C.cajan_13523, C.cajan_10879, C.cajan_27680, C.cajan_28073, C.cajan_32824, C.cajan_19958, C.cajan_02242, C.cajan_21368, C.cajan_01705,
C.cajan_09899, C.cajan_29673, C.cajan_48582, C.cajan_10472, C.cajan_05256, C.cajan_33202, C.cajan_16383, C.cajan_48189, C.cajan_07668, C.cajan_07949, C.cajan_06365, C.cajan_05642, C.cajan_19153, C.cajan_36607, C.cajan_18319, C.cajan_24514, C.cajan_12353, C.cajan_06816, C.cajan_20545, C.cajan_28759, C.cajan_25148, C.cajan_18614, C.cajan_04092, C.cajan_08974, C.cajan_29424,
C.cajan_18649, C.cajan_32969, C.cajan_00051, C.cajan_06787, C.cajan_26421, C.cajan_21788, C.cajan_19144, C.cajan_16658, C.cajan_01791, C.cajan_19864, C.cajan_11910, C.cajan_06801, C.cajan_05681, C.cajan_10805, C.cajan_17808, C.cajan_23371, C.cajan_04257, C.cajan_23103, C.cajan_34725, C.cajan_00257, C.cajan_27906, C.cajan_20451, C.cajan_34577, C.cajan_26114, C.cajan_18247,
C.cajan_00871, C.cajan_45241, C.cajan_31685, C.cajan_34992, C.cajan_37870, C.cajan_25724, C.cajan_38201, C.cajan_20607, C.cajan_27048, C.cajan_13116, C.cajan_32170, C.cajan_12770, C.cajan_02192, C.cajan_01485, C.cajan_43951, C.cajan_17778, C.cajan_30742, C.cajan_01837, C.cajan_11420, C.cajan_27156, C.cajan_24653, C.cajan_30080, C.cajan_30160, C.cajan_18592, C.cajan_24742,
C.cajan_31282, C.cajan_32112, C.cajan_10651, C.cajan_07534, C.cajan_19502, C.cajan_35124, C.cajan_14214, C.cajan_23540, C.cajan_09709, C.cajan_15580, C.cajan_14267, C.cajan_11835, C.cajan_26338, C.cajan_34924, C.cajan_40685, C.cajan_31348, C.cajan_43966, C.cajan_31969, C.cajan_08720, C.cajan_04428, C.cajan_39696, C.cajan_08048, C.cajan_38108, C.cajan_01041, C.cajan_06964,
C.cajan_23560, C.cajan_44474, C.cajan_22402, C.cajan_04472, C.cajan_06305, C.cajan_19041, C.cajan_05920, C.cajan_00311, C.cajan_15693, C.cajan_11567, C.cajan_25816, C.cajan_14712, C.cajan_12525, C.cajan_04764, C.cajan_42090, C.cajan_30806, C.cajan_11881, C.cajan_28933, C.cajan_06965, C.cajan_04524, C.cajan_00676, C.cajan_16583, C.cajan_21790, C.cajan_30539, C.cajan_02908,
C.cajan_31921, C.cajan_12324, C.cajan_05692, C.cajan_18880, C.cajan_28334, C.cajan_26775, C.cajan_22789, C.cajan_25848, C.cajan_22112, C.cajan_04026, C.cajan_18186, C.cajan_26000, C.cajan_15520, C.cajan_15159, C.cajan_39018, C.cajan_08481, C.cajan_00310, C.cajan_14006, C.cajan_19981, C.cajan_34102, C.cajan_09122, C.cajan_03710, C.cajan_39703, C.cajan_32101, C.cajan_11638,
C.cajan_17624, C.cajan_30557, C.cajan_24431, C.cajan_09906, C.cajan_11521, C.cajan_16749, C.cajan_07835, C.cajan_34834, C.cajan_00427, C.cajan_25310, C.cajan_20335, C.cajan_06156, C.cajan_23124, C.cajan_44599, C.cajan_36950, C.cajan_41803, C.cajan_06276, C.cajan_26482, C.cajan_02641, C.cajan_22817, C.cajan_11911, C.cajan_20302, C.cajan_35046, C.cajan_07184, C.cajan_21024,
C.cajan_11785, C.cajan_07899, C.cajan_32961

Targets with a motif in a conserved element (1874):
C.cajan_00034, C.cajan_00058, C.cajan_00063, C.cajan_00075, C.cajan_00224, C.cajan_00228, C.cajan_00248, C.cajan_00278, C.cajan_00299, C.cajan_00303, C.cajan_00314, C.cajan_00316, C.cajan_00326, C.cajan_00367, C.cajan_00370, C.cajan_00376, C.cajan_00399, C.cajan_00430, C.cajan_00444, C.cajan_00455, C.cajan_00461, C.cajan_00518, C.cajan_00556, C.cajan_00558, C.cajan_00595,
C.cajan_00611, C.cajan_00646, C.cajan_00649, C.cajan_00686, C.cajan_00694, C.cajan_00695, C.cajan_00726, C.cajan_00742, C.cajan_00782, C.cajan_00794, C.cajan_00799, C.cajan_00808, C.cajan_00816, C.cajan_00878, C.cajan_00892, C.cajan_00895, C.cajan_00906, C.cajan_00942, C.cajan_00957, C.cajan_00958, C.cajan_00960, C.cajan_00966, C.cajan_00983, C.cajan_01004, C.cajan_01022,
C.cajan_01027, C.cajan_01060, C.cajan_01177, C.cajan_01255, C.cajan_01304, C.cajan_01327, C.cajan_01352, C.cajan_01388, C.cajan_01434, C.cajan_01462, C.cajan_01463, C.cajan_01516, C.cajan_01517, C.cajan_01565, C.cajan_01597, C.cajan_01605, C.cajan_01620, C.cajan_01701, C.cajan_01702, C.cajan_01703, C.cajan_01715, C.cajan_01719, C.cajan_01738, C.cajan_01760, C.cajan_01765,
C.cajan_01770, C.cajan_01787, C.cajan_01816, C.cajan_01818, C.cajan_01836, C.cajan_01874, C.cajan_01917, C.cajan_01958, C.cajan_01966, C.cajan_01991, C.cajan_02101, C.cajan_02237, C.cajan_02256, C.cajan_02305, C.cajan_02338, C.cajan_02431, C.cajan_02456, C.cajan_02458, C.cajan_02480, C.cajan_02497, C.cajan_02595, C.cajan_02601, C.cajan_02606, C.cajan_02618, C.cajan_02620,
C.cajan_02623, C.cajan_02629, C.cajan_02635, C.cajan_02647, C.cajan_02661, C.cajan_02678, C.cajan_02701, C.cajan_02745, C.cajan_02765, C.cajan_02769, C.cajan_02813, C.cajan_02851, C.cajan_02869, C.cajan_02870, C.cajan_02885, C.cajan_02903, C.cajan_02905, C.cajan_02911, C.cajan_02920, C.cajan_02926, C.cajan_02931, C.cajan_02983, C.cajan_03078, C.cajan_03102, C.cajan_03105,
C.cajan_03106, C.cajan_03113, C.cajan_03128, C.cajan_03148, C.cajan_03158, C.cajan_03178, C.cajan_03179, C.cajan_03204, C.cajan_03250, C.cajan_03359, C.cajan_03367, C.cajan_03370, C.cajan_03393, C.cajan_03396, C.cajan_03447, C.cajan_03476, C.cajan_03504, C.cajan_03510, C.cajan_03521, C.cajan_03561, C.cajan_03586, C.cajan_03622, C.cajan_03636, C.cajan_03643, C.cajan_03655,
C.cajan_03667, C.cajan_03705, C.cajan_03748, C.cajan_03752, C.cajan_03762, C.cajan_03769, C.cajan_03774, C.cajan_03778, C.cajan_03781, C.cajan_03807, C.cajan_03836, C.cajan_03857, C.cajan_03901, C.cajan_03910, C.cajan_03931, C.cajan_03939, C.cajan_03940, C.cajan_03962, C.cajan_03979, C.cajan_03989, C.cajan_04005, C.cajan_04010, C.cajan_04016, C.cajan_04019, C.cajan_04049,
C.cajan_04056, C.cajan_04085, C.cajan_04108, C.cajan_04139, C.cajan_04167, C.cajan_04207, C.cajan_04218, C.cajan_04228, C.cajan_04245, C.cajan_04287, C.cajan_04289, C.cajan_04292, C.cajan_04297, C.cajan_04322, C.cajan_04324, C.cajan_04334, C.cajan_04344, C.cajan_04349, C.cajan_04386, C.cajan_04395, C.cajan_04401, C.cajan_04424, C.cajan_04464, C.cajan_04475, C.cajan_04503,
C.cajan_04551, C.cajan_04622, C.cajan_04637, C.cajan_04640, C.cajan_04649, C.cajan_04667, C.cajan_04682, C.cajan_04706, C.cajan_04729, C.cajan_04730, C.cajan_04755, C.cajan_04767, C.cajan_04769, C.cajan_04789, C.cajan_04811, C.cajan_04821, C.cajan_04832, C.cajan_04918, C.cajan_04934, C.cajan_05015, C.cajan_05060, C.cajan_05069, C.cajan_05102, C.cajan_05107, C.cajan_05116,
C.cajan_05124, C.cajan_05130, C.cajan_05134, C.cajan_05225, C.cajan_05258, C.cajan_05265, C.cajan_05270, C.cajan_05273, C.cajan_05313, C.cajan_05314, C.cajan_05315, C.cajan_05326, C.cajan_05376, C.cajan_05377, C.cajan_05380, C.cajan_05407, C.cajan_05447, C.cajan_05465, C.cajan_05485, C.cajan_05512, C.cajan_05519, C.cajan_05523, C.cajan_05548, C.cajan_05566, C.cajan_05624,
C.cajan_05643, C.cajan_05656, C.cajan_05668, C.cajan_05722, C.cajan_05723, C.cajan_05762, C.cajan_05766, C.cajan_05768, C.cajan_05816, C.cajan_05841, C.cajan_05858, C.cajan_05892, C.cajan_05905, C.cajan_05910, C.cajan_05945, C.cajan_05959, C.cajan_05963, C.cajan_05964, C.cajan_05967, C.cajan_05970, C.cajan_05985, C.cajan_05994, C.cajan_06025, C.cajan_06063, C.cajan_06122,
C.cajan_06130, C.cajan_06134, C.cajan_06164, C.cajan_06187, C.cajan_06198, C.cajan_06232, C.cajan_06237, C.cajan_06252, C.cajan_06253, C.cajan_06260, C.cajan_06275, C.cajan_06295, C.cajan_06337, C.cajan_06386, C.cajan_06397, C.cajan_06401, C.cajan_06437, C.cajan_06464, C.cajan_06491, C.cajan_06509, C.cajan_06512, C.cajan_06513, C.cajan_06543, C.cajan_06612, C.cajan_06642,
C.cajan_06643, C.cajan_06665, C.cajan_06666, C.cajan_06671, C.cajan_06694, C.cajan_06713, C.cajan_06723, C.cajan_06726, C.cajan_06729, C.cajan_06779, C.cajan_06780, C.cajan_06803, C.cajan_06853, C.cajan_06885, C.cajan_06896, C.cajan_06909, C.cajan_06939, C.cajan_06953, C.cajan_06998, C.cajan_07008, C.cajan_07078, C.cajan_07189, C.cajan_07190, C.cajan_07193, C.cajan_07210,
C.cajan_07216, C.cajan_07218, C.cajan_07221, C.cajan_07287, C.cajan_07315, C.cajan_07322, C.cajan_07361, C.cajan_07371, C.cajan_07383, C.cajan_07385, C.cajan_07387, C.cajan_07389, C.cajan_07410, C.cajan_07419, C.cajan_07474, C.cajan_07480, C.cajan_07512, C.cajan_07531, C.cajan_07558, C.cajan_07573, C.cajan_07586, C.cajan_07588, C.cajan_07605, C.cajan_07606, C.cajan_07608,
C.cajan_07620, C.cajan_07627, C.cajan_07646, C.cajan_07683, C.cajan_07685, C.cajan_07686, C.cajan_07758, C.cajan_07781, C.cajan_07792, C.cajan_07795, C.cajan_07808, C.cajan_07811, C.cajan_07820, C.cajan_07824, C.cajan_07840, C.cajan_07854, C.cajan_07862, C.cajan_07879, C.cajan_07896, C.cajan_07898, C.cajan_07913, C.cajan_07931, C.cajan_07945, C.cajan_07953, C.cajan_07971,
C.cajan_07988, C.cajan_08009, C.cajan_08022, C.cajan_08044, C.cajan_08050, C.cajan_08089, C.cajan_08111, C.cajan_08112, C.cajan_08113, C.cajan_08117, C.cajan_08139, C.cajan_08143, C.cajan_08153, C.cajan_08154, C.cajan_08166, C.cajan_08167, C.cajan_08175, C.cajan_08179, C.cajan_08203, C.cajan_08259, C.cajan_08299, C.cajan_08303, C.cajan_08319, C.cajan_08336, C.cajan_08352,
C.cajan_08354, C.cajan_08369, C.cajan_08380, C.cajan_08447, C.cajan_08479, C.cajan_08504, C.cajan_08518, C.cajan_08519, C.cajan_08615, C.cajan_08674, C.cajan_08699, C.cajan_08716, C.cajan_08722, C.cajan_08725, C.cajan_08770, C.cajan_08833, C.cajan_08845, C.cajan_08909, C.cajan_08931, C.cajan_08936, C.cajan_08943, C.cajan_08951, C.cajan_08994, C.cajan_08998, C.cajan_09037,
C.cajan_09088, C.cajan_09091, C.cajan_09092, C.cajan_09093, C.cajan_09145, C.cajan_09148, C.cajan_09154, C.cajan_09160, C.cajan_09175, C.cajan_09178, C.cajan_09182, C.cajan_09226, C.cajan_09241, C.cajan_09246, C.cajan_09264, C.cajan_09270, C.cajan_09279, C.cajan_09287, C.cajan_09299, C.cajan_09322, C.cajan_09325, C.cajan_09355, C.cajan_09372, C.cajan_09373, C.cajan_09391,
C.cajan_09421, C.cajan_09448, C.cajan_09450, C.cajan_09454, C.cajan_09461, C.cajan_09462, C.cajan_09465, C.cajan_09504, C.cajan_09524, C.cajan_09564, C.cajan_09600, C.cajan_09605, C.cajan_09606, C.cajan_09618, C.cajan_09630, C.cajan_09638, C.cajan_09648, C.cajan_09659, C.cajan_09677, C.cajan_09725, C.cajan_09737, C.cajan_09738, C.cajan_09757, C.cajan_09765, C.cajan_09799,
C.cajan_09800, C.cajan_09831, C.cajan_09832, C.cajan_09842, C.cajan_09897, C.cajan_09910, C.cajan_09914, C.cajan_09968, C.cajan_09969, C.cajan_09992, C.cajan_10049, C.cajan_10064, C.cajan_10077, C.cajan_10080, C.cajan_10127, C.cajan_10137, C.cajan_10142, C.cajan_10153, C.cajan_10161, C.cajan_10207, C.cajan_10251, C.cajan_10290, C.cajan_10296, C.cajan_10347, C.cajan_10350,
C.cajan_10367, C.cajan_10368, C.cajan_10370, C.cajan_10449, C.cajan_10451, C.cajan_10459, C.cajan_10480, C.cajan_10487, C.cajan_10523, C.cajan_10524, C.cajan_10527, C.cajan_10585, C.cajan_10607, C.cajan_10664, C.cajan_10670, C.cajan_10709, C.cajan_10754, C.cajan_10759, C.cajan_10765, C.cajan_10782, C.cajan_10785, C.cajan_10793, C.cajan_10799, C.cajan_10818, C.cajan_10833,
C.cajan_10861, C.cajan_10869, C.cajan_10877, C.cajan_10901, C.cajan_10902, C.cajan_10922, C.cajan_10926, C.cajan_10930, C.cajan_10931, C.cajan_10944, C.cajan_10948, C.cajan_10975, C.cajan_10976, C.cajan_10991, C.cajan_10996, C.cajan_11021, C.cajan_11026, C.cajan_11039, C.cajan_11042, C.cajan_11113, C.cajan_11183, C.cajan_11188, C.cajan_11198, C.cajan_11205, C.cajan_11231,
C.cajan_11241, C.cajan_11270, C.cajan_11272, C.cajan_11378, C.cajan_11416, C.cajan_11441, C.cajan_11459, C.cajan_11460, C.cajan_11473, C.cajan_11478, C.cajan_11542, C.cajan_11560, C.cajan_11588, C.cajan_11597, C.cajan_11617, C.cajan_11658, C.cajan_11723, C.cajan_11730, C.cajan_11782, C.cajan_11805, C.cajan_11836, C.cajan_11845, C.cajan_11848, C.cajan_11850, C.cajan_11858

Regulon: C.cajan_37896 targets
